L-leucine biosynthesis in Desulfallas thermosapovorans DSM 6562

Class: Amino-acid biosynthesis. Proteins placed by automatic annotation (unreviewed entries).

Sub-pathway: L-leucine from 3-methyl-2-oxobutanoate
Step 1 of 4: 2-isopropylmalate synthase (EC 2.3.3.13). Genes: leuA (LX24_02443, A0A5S4ZPI1)
  3-methyl-2-oxobutanoate + acetyl-CoA + H2O = (2S)-2-isopropylmalate + CoA + H(+) [RHEA:21524]
Step 2 of 4: 3-isopropylmalate dehydratase (EC 4.2.1.33). Genes: leuC (LX24_02444, A0A5S4ZP97), leuD (LX24_02445, A0A5S4ZR23)
  (2R,3S)-3-isopropylmalate = (2S)-2-isopropylmalate [RHEA:32287]
Step 3 of 4: 3-isopropylmalate dehydrogenase (EC 1.1.1.85). Genes: leuB (LX24_02446, A0A5S4ZPC0)
  (2R,3S)-3-isopropylmalate + NAD(+) = 4-methyl-2-oxopentanoate + CO2 + NADH [RHEA:32271]
Step 4 of 4: branched-chain-amino-acid transaminase (EC 2.6.1.42). Genes: ilvE (LX24_02437, A0A5S4ZPI3)
  L-isoleucine + 2-oxoglutarate = (S)-3-methyl-2-oxopentanoate + L-glutamate [RHEA:24801]
  L-leucine + 2-oxoglutarate = 4-methyl-2-oxopentanoate + L-glutamate [RHEA:18321]
  L-valine + 2-oxoglutarate = 3-methyl-2-oxobutanoate + L-glutamate [RHEA:24813]
